1,6-anhydro-N-acetylmuramate degradation in Candidatus Ruthia magnifica str. Cm (Calyptogena magnifica)

Class: Amino-sugar metabolism. Proteins placed by automatic annotation (unreviewed entries).

Member: anhydro-N-acetylmuramic acid kinase (EC 2.7.1.170). Genes: anmK (Rmag_0014, A1AV61)
  1,6-anhydro-N-acetyl-beta-muramate + ATP + H2O = N-acetyl-D-muramate 6-phosphate + ADP + H(+) [RHEA:24952]
